Pathway: Motor proteins - Beta vulgaris (sugar beet)
KEGG pathway bvg04814
Organism: Beta vulgaris (sugar beet) (Eukaryotes > Plants > Eudicots > Goosefoot family)
Projected from a reference pathway through KEGG orthologs, so not all of it need apply to this organism.
Only part of this genome's gene assignments is listed here.
Class: Cellular Processes > Cell motility

## Genes
- 104885616: tubulin alpha-1 chain-like [K07374]
- 104889841: tubulin alpha-3 chain [K07374]
- 104895843: tubulin alpha-2 chain [K07374]
- 104906720: tubulin alpha-3 chain [K07374]
- 104908100: tubulin alpha-2 chain [K07374]
- LOC104889522 (104889522): tubulin beta-6 chain [K07375]
- LOC104890120 (104890120): tubulin beta-4 chain [K07375]
- LOC104892292 (104892292): tubulin beta-1 chain [K07375]
- LOC104900025 (104900025): tubulin beta-1 chain [K07375]
- LOC104905120 (104905120): tubulin beta chain [K07375]
- LOC104907833 (104907833): tubulin beta-3 chain [K07375]
- 104904022: actin-1 [K10355]
- 104886548: myosin-15-like [K10357]
- 104894631: myosin-9 [K10357]
- 104899335: myosin-6 [K10357]
- 104899777: myosin-17 [K10357]
- 104901426: myosin-6 [K10357]
- 104907230: myosin-2 [K10357]
- 104907564: myosin-11-like [K10357]
- 104909072: myosin-17 [K10357]
- 104890314: F-actin-capping protein subunit alpha [K10364]
- 104884806: probable F-actin-capping protein subunit beta [K10365]
- LOC104886621 (104886621): tubulin gamma-2 chain [K10389]
- 104884771: kinesin-like protein KIN-13A [K10393]
- 104902191: kinesin-like protein KIN-13B [K10393]
- 104904674: kinesin-like protein KIN-13B [K10393]
- 104898341: kinesin-like protein KIN-5C [K10398]
- 104898789: kinesin-like protein KIN-5B [K10398]
- 104900195: kinesin-like protein KIN-5D [K10398]
- LOC104889720 (104889720): kinesin family member 15 [K10400]
- LOC104891810 (104891810): kinesin family member 15 [K10400]
- LOC104899886 (104899886): kinesin family member 15 [K10400]
- LOC104904452 (104904452): kinesin family member 15 [K10400]
- LOC104888533 (104888533): kinesin family member 22 [K10403]
- LOC104899613 (104899613): kinesin family member 22 [K10403]
- 104901088: kinesin-like protein KIN-14C [K10405; EC 5.6.1.4]
- 104907091: kinesin-like protein KIN-14N [K10405; EC 5.6.1.4]
- LOC104896823 (104896823): dynein light chain 1, cytoplasmic [K10418]
- LOC104902069 (104902069): uncharacterized protein LOC104902069 [K10418]
- LOC104906533 (104906533): uncharacterized protein LOC104906533 [K10418]
- LOC109136148 (109136148): dynein light chain 1, cytoplasmic [K10418]
- 104888816: kinesin-like protein KIN-7F [K11498]
- 104889457: kinesin-like protein KIN-7O [K11498]
- 104891044: kinesin-like protein KIN-7E [K11498]
- 104895127: kinesin-like protein KIN-7C [K11498]
- 104901685: kinesin-like protein KIN-7B [K11498]
- 104901761: kinesin-like protein KIN-7N [K11498]
- 104904253: kinesin-like protein KIN-7F [K11498]
- 104904286: kinesin-like protein KIN-7D [K11498]
- 104906754: kinesin-like protein NACK1 [K11498]
- 104906757: kinesin-like protein KIN-7K [K11498]
- LOC104908355 (104908355): kinesin family member 19 [K26157]
